One subsystem of Roseitalea-porphyridii (paromita98/RECONSTRUCTION-OF-GENOME-SCALE-METABOLIC-MODEL), a genome-scale metabolic model of Roseitalea porphyridii: 7 reactions and 11 genes.

1. 1,2-Ethanediol:NAD+ oxidoreductase, EC 1.1.1.77
   NAD + 1,2-Ethanediol <=> H+ + NADH + Glycolaldehyde  (cytosol)
   KEGG R01781; MetaNetX MNXR107167

2. Propane-1,2-diol:NAD+ oxidoreductase, EC 1.1.1.77
   NAD + 1,2-Propanediol <=> H+ + NADH + L-Lactaldehyde  (cytosol)
   KEGG R02257; MetaNetX MNXR107413

3. (S)-Propane-1,2-diol:NAD+ oxidoreductase, EC 1.1.1.77
   NAD + (2S)-propane-1,2-diol <=> H+ + NADH + L-Lactaldehyde  (cytosol)

4. (R)-Propane-1,2-diol:NAD+ oxidoreductase, EC 1.1.1.77
   NAD + (R)-1,2-Propanediol <=> H+ + NADH + D-Lactaldehyde  (cytosol)
   KEGG R03080; MetaNetX MNXR95713

5. (R)-Lactaldehyde:NAD+ 2-oxidoreductase, EC 1.2.1.47
   H2O + NAD + D-Lactaldehyde => 2 H+ + NADH + D-Lactate  (cytosol)
   Genes: NZ_CP036532_1_1265301_1263973 or NZ_CP036532_1_2038252_2039673 or NZ_CP036532_1_2249264_2247795 or NZ_CP036532_1_3247791_3246301 or NZ_CP036532_1_3283718_3282306 or NZ_CP036532_1_577735_579153 or NZ_CP036532_1_674109_675506 or NZ_CP036532_1_830646_829276 or NZ_CP036532_1_900495_899035
   KEGG R01735; MetaNetX MNXR101019

6. (R)-Lactate:ferricytochrome-c 2-oxidoreductase, EC 1.1.2.4
   2 Cytochrome c3+ + D-Lactate => 2 H+ + Pyruvate + 2 Cytochrome c2+  (cytosol)
   Genes: NZ_CP036532_1_494300_493182 and NZ_CP036532_1_495820_494390

7. (R)-Lactaldehyde:NAD+ oxidoreductase, EC 1.1.1.78
   NAD + D-Lactaldehyde <=> H+ + NADH + 2-Oxopropanal  (cytosol)
   KEGG R02527; MetaNetX MNXR101008

Subsystem: methylglyoxal degradation VI